# ATP-dependent chromatin remodeling - Eriocheir sinensis (Chinese mitten crab)
KEGG pathway esn03082
Organism: Eriocheir sinensis (Chinese mitten crab) (Eukaryotes > Animals > other Arthropods > Crustaceans)
The steps and any description are KEGG's general ones. This genome's genes are matched to them by orthology.
Class: Genetic Information Processing > Chromosome

Genes
- Iswi (126982301): chromatin-remodeling complex ATPase chain Iswi-like isoform X1 [K11654; EC 5.6.2.-]
- Acf (127008078): bromodomain adjacent to zinc finger domain protein 1A-like isoform X1 [K11655]
- 126998373: tyrosine-protein kinase BAZ1B-like isoform X1 [K11658]
- 126996123: chromatin accessibility complex protein 1-like isoform X1 [K11656]
- Caf1-55 (127007296): chromatin assembly factor 1 p55 subunit isoform X1 [K10752]
- 127004106: chromatin complexes subunit BAP18-like [K23406]
- Nurf-38 (126998021): inorganic pyrophosphatase-like [K11726; EC 3.6.1.1]
- Mi-2 (127007599): chromodomain-helicase-DNA-binding protein Mi-2 homolog isoform X1 [K11643; EC 5.6.2.-]
- HDAC1 (127006440): probable histone deacetylase 1-B [K06067; EC 3.5.1.98]
- MBD-like (126987060): methyl-CpG-binding domain protein 2-like [K11590]
- 126992338: metastasis-associated protein MTA3-like isoform X1 [K11660]
- 126997632: LOW QUALITY PROTEIN: metastasis-associated protein MTA1-like [K11660]
- simj (127004572): serine/threonine-protein kinase fray2-like isoform X1 [K23194]
- brm (127007940): transcription activator BRG1-like isoform X1 [K11647; EC 5.6.2.-]
- Snr1 (127000850): SWI/SNF-related matrix-associated actin-dependent regulator of chromatin subfamily B member 1-like isoform X1 [K11648]
- mor (126984043): SWI/SNF complex subunit SMARCC2-like isoform X1 [K11649]
- Bap60 (126996993): brahma-associated protein of 60 kDa-like isoform X1 [K11650]
- Bap111 (126981640): basic proline-rich protein-like [K11651]
- 126980432: actin, muscle-like [K05692]
- 126980433: actin-3, muscle-specific-like [K05692]
- 126980434: actin-3, muscle-specific-like [K05692]
- 126980435: actin-3, muscle-specific-like [K05692]
- 126980436: actin-3, muscle-specific-like [K05692]
- 126980437: actin, muscle-like [K05692]
- 126980438: actin, muscle-like [K05692]
- 126980439: actin, muscle-like [K05692]
- 126980440: actin, muscle-type A2-like [K05692]
- 126980442: actin, muscle-like [K05692]
- 126980445: actin, muscle-like [K05692]
- 126980446: actin-57B-like [K05692]
- 126980447: actin, muscle-like [K05692]
- 126980448: actin, muscle-like [K05692]
- 126980449: actin, muscle-like [K05692]
- 126980452: actin, muscle-like [K05692]
- 126980453: uncharacterized protein LOC126980453 [K05692]
- 126980454: actin-57B-like [K05692]
- 126986828: actin, clone 403 [K05692]
- 126986830: actin, clone 403-like [K05692]
- 126986832: actin, clone 403-like [K05692]
- 126987017: actin-3-like [K05692]
- 126987018: actin-2-like [K05692]
- 126992545: actin-3, muscle-specific-like [K05692]
- 126992547: actin, muscle-like isoform X1 [K05692]
- 126992549: actin-57B-like [K05692]
- 126992550: actin, muscle-like [K05692]
- 126992551: actin, muscle-like [K05692]
- 126992552: actin-57B-like [K05692]
- 126992556: actin-3, muscle-specific-like [K05692]
- Bap55 (126987677): actin-like protein 6B [K11652]
- BCL7-like (126995570): B-cell CLL/lymphoma 7 protein family member A-like isoform X1 [K25605]
- 127007202: LOW QUALITY PROTEIN: trithorax group protein osa-like [K11653]
- d4 (126983302): zinc finger protein ubi-d4 B-like isoform X1 [K13196]
- 126999913: zinc finger protein ubi-d4 B-like isoform X1 [K13196]
- Bap170 (126998161): AT-rich interactive domain-containing protein 2-like isoform X1 [K11765]
- polybromo (126980848): protein polybromo-1-like isoform X1 [K11757]
- Brd7-9 (126987263): bromodomain-containing protein 7-like isoform X1 [K11723]
- Ino80 (126981933): chromatin-remodeling ATPase INO80-like [K11665; EC 5.6.2.-]
- 127004414: INO80 complex subunit B-like [K11666]
- 126981464: INO80 complex subunit C-like [K11667]
- 126983923: uncharacterized protein LOC126983923 isoform X1 [K11668]
- 127009956: POU domain, class 4, transcription factor 1-like isoform X1 [K11669]
- Rcd5 (127005905): microspherule protein 1-like isoform X1 [K11674]
- Uch-L5 (127001744): ubiquitin carboxyl-terminal hydrolase isozyme L5-like [K05610; EC 3.4.19.12]
- pont (126988150): ruvB-like 1 [K04499; EC 5.6.2.4]
- 127009405: ruvB-like 2 [K11338; EC 5.6.2.3]
- 127009407: ruvB-like 2 [K11338; EC 5.6.2.3]
- Arp5 (126997337): actin-related protein 5-like isoform X1 [K11672]
- Arp8 (127001976): actin-related protein 8-like isoform X1 [K11673]
- 126983544: transcriptional repressor protein YY1-like [K09201]
- dom (127001592): helicase domino-like [K11661; EC 5.6.2.-]
- DMAP1 (126980372): DNA methyltransferase 1-associated protein 1-like [K11324]
- Gas41 (126999996): YEATS domain-containing protein 4-like isoform X1 [K11341]
- YL-1 (126980243): vacuolar protein sorting-associated protein 72 homolog [K11664]
- His2Av (126983920): histone H2A.V [K11251]
- 126989210: histone H2A-beta, sperm-like [K11251]
- 126989391: histone H2A-like [K11251]
- 126989971: histone H2A-like [K11251]
- 126989973: histone H2A-like [K11251]
- 126989974: histone H2A-like [K11251]
- 126989976: histone H2A-like [K11251]
- 126989978: histone H2A-like isoform X1 [K11251]
- 126989979: histone H2A-like [K11251]
- 126991097: histone H2A-beta, sperm-like [K11251]
- 126991826: histone H2A-like [K11251]
- 126991829: histone H2A-like [K11251]
- 126992287: histone H2A-like [K11251]
- 126992288: histone H2A-like [K11251]
- 126992289: histone H2A-like [K11251]
- 126993687: histone H2A-like [K11251]
- 126993688: histone H2A-like [K11251]
- 126993689: histone H2A-like [K11251]
- 126993692: histone H2A-like [K11251]
- 126993694: histone H2A-like [K11251]
- 126995832: histone H2A-beta, sperm-like [K11251]
- 126995881: histone H2A-like [K11251]
- 126995882: LOW QUALITY PROTEIN: histone H2A-like [K11251]
- 126995883: histone H2A-like [K11251]
- 126995885: histone H2A-like [K11251]
- 126997089: core histone macro-H2A.1-like isoform X1 [K11251]
- 127000727: histone H2A-like isoform X1 [K11251]
- 127000729: histone H2A-like [K11251]
- 127000731: histone H2A-like [K11251]
- 127009410: histone H2A-like [K11251]
- 127009411: histone H2A-like [K11251]
- 127009412: histone H2A-like [K11251]
- 127009446: histone H2A-like [K11251]
- Arp6 (127009198): actin-related protein 6-like [K11662]
- 127004198: zinc finger HIT domain-containing protein 1-like [K11663]
- 127004326: zinc finger HIT domain-containing protein 1-like [K11663]
- Nipped-A (126998175): transformation/transcription domain-associated protein-like isoform X1 [K08874]
- MRG15 (126985928): mortality factor 4-like protein 1 isoform X1 [K11339]
- 126997460: MRG/MORF4L-binding protein-like isoform X1 [K11343]
- Brd8 (126982469): bromodomain-containing protein 8-like isoform X1 [K11321]
- Ing3 (126984071): inhibitor of growth protein 3-like isoform X1 [K11319]
- E(Pc) (127002243): enhancer of polycomb homolog 1-like isoform X1 [K11322]
- Eaf6 (126984057): chromatin modification-related protein MEAF6-like [K11344]
- Tip60 (126998654): histone acetyltransferase KAT5-like isoform X1 [K11304; EC 2.3.1.48]
